Organism: Acer truncatum
Source: MapMan bin assignment (PLAZA 5.0)

Genes assigned to this bin (2):
- Atru.chr13.1396
- Atru.chr4.1168

MapMan bin: Secondary metabolism > phenolics > flavonoid biosynthesis > flavonols > flavonol synthase
Identifier: 9.2.2.6.1
Parent bin: Secondary metabolism > phenolics > flavonoid biosynthesis > flavonols
